Organism: Halopelagius inordinatus. Proteins placed by automatic annotation (unreviewed entries).

Member: trehalose-phosphatase (EC 3.1.3.12). Genes: SAMN04488063_2126 (A0A1I2RZX6)
  alpha,alpha-trehalose 6-phosphate + H2O = alpha,alpha-trehalose + phosphate [RHEA:23420]

Pathway: trehalose biosynthesis (glycan biosynthesis) in Halopelagius inordinatus.
